Organism: Triticum dicoccoides
Source: MapMan bin assignment (PLAZA 5.0)

Genes assigned to this bin (2):
- TRIDC3AG053130
- LOC119277650 (actin-related protein 2)

MapMan bin: Cytoskeleton organisation > microfilament network > actin polymerisation > Arp2/3 actin polymerization initiation complex > component Arp2
Identifier: 20.2.2.1.1
Parent bin: Cytoskeleton organisation > microfilament network > actin polymerisation > Arp2/3 actin polymerization initiation complex
